Pathway: Taurine and hypotaurine metabolism - Parasedimentitalea psychrophila
KEGG pathway ppso00430
Organism: Parasedimentitalea psychrophila (Prokaryotes > Bacteria > Alphaproteobacteria > Parasedimentitalea)
Genes are placed on KEGG's reference pathway by orthology. The organism may not use every step.
Class: Metabolism > Metabolism of other amino acids

[Phosphate acetyltransferase-acetate kinase pathway, acetyl-CoA => acetate (module M00579, complete in this genome)]
(1) Acetyl-CoA <=> Acetyl phosphate. Acetyl-CoA + Orthophosphate <=> CoA + Acetyl phosphate (R00230, EC 2.3.1.8). Catalysed by phosphate acetyltransferase: QPJ95_09615.
(2) Acetyl phosphate <=> Acetate. ATP + Acetate <=> ADP + Acetyl phosphate (R00315, EC 2.7.2.1). Catalysed by acetate kinase: QPJ95_09620.

[Further reactions]
  Sulfoacetaldehyde => Acetyl phosphate + Sulfite. Sulfoacetaldehyde + Orthophosphate <=> Acetyl phosphate + Sulfite (R05651, EC 2.3.3.15). Catalysed by sulfoacetaldehyde acetyltransferase: xsc (QPJ95_09625).
  Taurine => Sulfoacetaldehyde. Taurine + H2O + 2 Ferricytochrome c <=> Sulfoacetaldehyde + Ammonia + 2 Ferrocytochrome c + 2 H+ (R01685, EC 1.4.2.-). Catalysed by taurine dehydrogenase small subunit: QPJ95_15750.
  Taurine => 5-L-Glutamyl-taurine. (5-L-Glutamyl)-peptide + Taurine <=> Peptide + 5-L-Glutamyl-taurine (R01687, EC 2.3.2.2). Catalysed by gamma-glutamyltranspeptidase / glutathione hydrolase: ggt (QPJ95_05460), QPJ95_08835.
  Taurine + Pyruvate <=> Sulfoacetaldehyde + L-Alanine (R05652, EC 2.6.1.77). Catalysed by taurine-pyruvate aminotransferase: QPJ95_09650.
  L-Alanine <=> Pyruvate. L-Alanine + NAD+ + H2O <=> Pyruvate + Ammonia + NADH + H+ (R00396, EC 1.4.1.1). Catalysed by alanine dehydrogenase: ald (QPJ95_09810).

[Modules complete in this genome]
  Phosphate acetyltransferase-acetate kinase pathway, acetyl-CoA => acetate (M00579)
